Cholesterol metabolism in Acidobacterium ailaaui PMMR2
Subsystem of AGORA2 Acidobacterium ailaaui PMMR2, a genome-scale metabolic model of Acidobacterium ailaaui PMMR2, version 2.01. It holds 4 reactions and 3 genes.

1. Dimethylallyltranstransferase, EC 2.5.1.1
   Dimethylallyl diphosphate + Isopentenyl diphosphate -> Geranyl diphosphate + Diphosphate  (cytosol)
   Genes: N655_RS0100625 and unknown gene and N655_RS0115245 and unknown gene

2. Geranyltranstransferase, EC 2.5.1.10
   Geranyl diphosphate + Isopentenyl diphosphate -> Farnesyl diphosphate + Diphosphate  (cytosol)
   Genes: unknown genes and N655_RS0100625 and N655_RS0115245

3. Farnesyltranstransferase, EC 2.5.1.29
   Farnesyl diphosphate + Isopentenyl diphosphate -> 2-trans,6-trans,10-trans-geranylgeranyl diphosphate(3-) + Diphosphate  (cytosol)
   Genes: N655_RS0100625

4. Farnesyltranstransferase (Trans, Trans, Cis-Geranylgeranyl Diphosphate-Generating), EC 2.5.1.-
   Farnesyl diphosphate + Isopentenyl diphosphate -> Diphosphate + trans,trans,cis-Geranylgeranyl diphosphate  (cytosol)
   Genes: N655_RS0100565